# Protein modification > targeting peptide maturation > mitochondrion

Organism: Oryza sativa ssp. indica
Source: MapMan bin assignment (PLAZA 5.0)

Protein modification > targeting peptide maturation > mitochondrion > IMP inner mitochondrial membrane signal peptidase heterodimer (2):
OsR498G0407604300.01, OsR498G1120523200.01

Protein modification > targeting peptide maturation > mitochondrion > MPP mitochondrial signal peptidase heterodimer (4):
- OsR498G0100311700.01
- OsR498G0101869900.01
- OsR498G0101962600.01
- OsR498G0305446900.01

Protein modification > targeting peptide maturation > mitochondrion > preprotein processing peptidase (ICP55) (1):
OsR498G1221888100.01

Protein modification > targeting peptide maturation > mitochondrion > mitochondrial intermediate peptidase (OCT1/MIP) (1):
- OsR498G0613207900.01

Protein modification > targeting peptide maturation > mitochondrion > preprotein processing peptidase (ATP23) (2):
OsR498G0408780600.01, OsR498G1221340400.01

Protein modification > targeting peptide maturation > mitochondrion > targeting peptid degrading peptidase (PreP) (1):
- OsR498G0204818700.01

Identifier: 18.11.2
Parent bin: Protein modification > targeting peptide maturation
Child terms with annotated genes: Protein modification > targeting peptide maturation > mitochondrion > IMP inner mitochondrial membrane signal peptidase heterodimer (2); Protein modification > targeting peptide maturation > mitochondrion > MPP mitochondrial signal peptidase heterodimer (4); Protein modification > targeting peptide maturation > mitochondrion > preprotein processing peptidase (ICP55) (1); Protein modification > targeting peptide maturation > mitochondrion > mitochondrial intermediate peptidase (OCT1/MIP) (1); Protein modification > targeting peptide maturation > mitochondrion > preprotein processing peptidase (ATP23) (2); Protein modification > targeting peptide maturation > mitochondrion > targeting peptid degrading peptidase (PreP) (1)
